Protoporphyrin-IX biosynthesis in Achromobacter animicus

Class: Porphyrin-containing compound metabolism. Proteins placed by automatic annotation (unreviewed entries).

Sub-pathway: 5-aminolevulinate from L-glutamyl-tRNA(Glu)
Step 1 of 2: glutamyl-tRNA reductase (EC 1.2.1.70). Genes: hemA (LMG26690_01102, A0A6S7AIA8)
  (S)-4-amino-5-oxopentanoate + tRNA(Glu) + NADP(+) = L-glutamyl-tRNA(Glu) + NADPH + H(+) [RHEA:12344]
Step 2 of 2: glutamate-1-semialdehyde 2,1-aminomutase (EC 5.4.3.8). Genes: hemL (LMG26690_05108, A0A6S7BZY3)
  (S)-4-amino-5-oxopentanoate = 5-aminolevulinate [RHEA:14265]

Sub-pathway: coproporphyrinogen-III from 5-aminolevulinate
Step 1 of 4: porphobilinogen synthase (EC 4.2.1.24). Genes: hemB (LMG26690_04094, A0A6S7ABZ9)
  2 5-aminolevulinate = porphobilinogen + 2 H2O + H(+) [RHEA:24064]
Step 2 of 4: hydroxymethylbilane synthase (EC 2.5.1.61). Genes: hemC (LMG26690_03919, A0A6S7BMN2)
  4 porphobilinogen + H2O = hydroxymethylbilane + 4 NH4(+) [RHEA:13185]
Step 4 of 4: uroporphyrinogen decarboxylase (EC 4.1.1.37). Genes: hemE (LMG26690_04507, A0A6S7AHR8)
  uroporphyrinogen III + 4 H(+) = coproporphyrinogen III + 4 CO2 [RHEA:19865]

Sub-pathway: protoporphyrinogen-IX from coproporphyrinogen-III (AdoMet route)
Step 1 of 1: coproporphyrinogen dehydrogenase (EC 1.3.98.3). Genes: hemN (LMG26690_03219, A0A6S7A592)
  coproporphyrinogen III + 2 S-adenosyl-L-methionine = protoporphyrinogen IX + 2 5'-deoxyadenosine + 2 L-methionine + 2 CO2 [RHEA:15425]

Sub-pathway: protoporphyrinogen-IX from coproporphyrinogen-III (O2 route)
Step 1 of 1: coproporphyrinogen oxidase (EC 1.3.3.3). Genes: hemF (LMG26690_04486, A0A6S7BDU4)
  coproporphyrinogen III + O2 + 2 H(+) = protoporphyrinogen IX + 2 CO2 + 2 H2O [RHEA:18257]

Sub-pathway: protoporphyrin-IX from protoporphyrinogen-IX
Step 1 of 1. Genes: LMG26690_01933 (A0A6S6ZNV5), LMG26690_02735 (A0A6S6ZY54)
  protoporphyrinogen IX + 3 A = protoporphyrin IX + 3 AH2 [RHEA:62000]
